Bacterial chemotaxis - Geobacillus genomosp. 3
KEGG pathway gjf02030
Organism: Geobacillus genomosp. 3 (Prokaryotes > Bacteria > Bacilli > Geobacillus)
Projected from a reference pathway through KEGG orthologs, so not all of it need apply to this organism.
Class: Cellular Processes > Cell motility

Interactions and regulation (reference wiring, genes placed by orthology):
* M493_06305 [cheA] activates M493_06255 [cheY]/M493_06805 [cheY] and M493_06300 [cheB] by phosphorylation.
* M493_06300 [cheB] activates and inhibits M493_02180 [mcp] group (M493_02180 [mcp], M493_04005 [mcp], M493_05180 [mcp], M493_06655 [mcp], M493_12782 [mcp], M493_17630 [mcp]) by demethylation.
* M493_02180 [mcp] group activates the complex of M493_06310 [cheW]/M493_12055 [cheW] + M493_06305 [cheA].
* M493_06255 [cheY]/M493_06805 [cheY] acts indirectly on the complex of M493_06250 [fliN] + M493_06245 [fliM] + M493_06200 [fliG].
* M493_06255 [cheY]/M493_06805 [cheY] dissociates from M493_06315 [cheC].
* M493_06315 [cheC] binds M493_06320 [cheD].
* M493_06320 [cheD] activates M493_02180 [mcp] group.
* The complex of M493_06250 [fliN] + M493_06245 [fliM] + M493_06200 [fliG] acts indirectly on the complex of M493_13120 [motA] + motB.
* M493_11360 [cheR] activates and inhibits M493_02180 [mcp] group by methylation.
* M493_06250 [fliN] inhibits M493_06255 [cheY]/M493_06805 [cheY] by dephosphorylation.

Genes:
* M493_02180: chemotaxis protein [K03406]
* M493_04005: methyl-accepting chemotaxis protein [K03406]
* M493_05180: chemotaxis protein [K03406]
* M493_06655: chemotaxis protein [K03406]
* M493_12782: methyl-accepting chemotaxis protein [K03406]
* M493_17630: methyl-accepting chemotaxis protein [K03406]
* M493_06305: chemotaxis protein CheA [K03407; EC 2.7.13.3]
* M493_06310: chemotaxis protein CheW [K03408]
* M493_12055: chemotaxis protein CheW [K03408]
* M493_06255: chemotaxis protein CheY [K03413]
* M493_06805: chemotaxis protein CheY [K03413]
* M493_06315: chemotaxis protein CheY [K03410]
* M493_06300: chemotaxis protein CheY [K03412; EC 3.1.1.61, 3.5.1.44]
* M493_06320: chemotaxis protein CheD [K03411; EC 3.5.1.44]
* M493_11360: chemotaxis protein CheR [K00575; EC 2.1.1.80]
* M493_06200: flagellar motor switch protein FliG [K02410]
* M493_06245: flagellar motor switch protein FliM [K02416]
* M493_06250: flagellar motor switch protein FliN [K02417]
* M493_13120: flagellar motor protein MotA [K02556]
* motB (M493_13125): flagellar motor protein MotB [K02557]
